Target: CMTM4
Organism: Homo sapiens
Evidence: text mining, prediction, high-throughput screens or automatic expansion of pathway diagrams; not curated as such by hand
Identifier: Q8IZR5
Protein name: CKLF-like MARVEL transmembrane domain-containing protein 4

Text-mined or predicted regulation:
1. Transcription factors without a cited paper, each regulates transcription of CMTM4: CEBPA, CTCF, E2F4, EGR1, ETS1, FOXA1, FOXP1, HNF4A, MITF, STAT1, TFAP2C [PAZAR, DoRothEA confidence D]; FOXJ2, SMAD4, ZEB2, ZNF175, ZNF750 [ReMap, DoRothEA confidence D]